Organism: Eragrostis curvula
Source: MapMan bin assignment (PLAZA 5.0)

Genes assigned to this bin (3):
- EJB05_07303
- EJB05_09361
- EJB05_32112

MapMan bin: RNA biosynthesis > transcriptional regulation > transcriptional repression > transcriptional co-repressor (TPL/TPR)
Identifier: 15.5.51.1
Parent bin: RNA biosynthesis > transcriptional regulation > transcriptional repression
